S-adenosyl-L-methionine biosynthesis in Streptomyces qaidamensis

Class: Amino-acid biosynthesis. Proteins placed by automatic annotation (unreviewed entries).

Sub-pathway: S-adenosyl-L-methionine from L-methionine
Step 1 of 1: methionine adenosyltransferase (EC 2.5.1.6). Genes: metK (A4E84_07230, A0A143BVX5)
  L-methionine + ATP + H2O = S-adenosyl-L-methionine + phosphate + diphosphate [RHEA:21080]
